# Protein biosynthesis > ribosome biogenesis > large ribosomal subunit (LSU) > LSU processome > pre-60S ribosomal subunit nuclear assembly > assembly factor (NLE)

Organism: Lotus japonicus
Source: MapMan bin assignment (MapMan store resource 543)

Genes assigned to this bin (1):
- lotjagi5g1v0112800

Identifier: 17.1.2.2.1.12
Parent bin: Protein biosynthesis > ribosome biogenesis > large ribosomal subunit (LSU) > LSU processome > pre-60S ribosomal subunit nuclear assembly
